beta-Alanine metabolism - Anaerocolumna sedimenticola
KEGG pathway anr00410
Organism: Anaerocolumna sedimenticola (Prokaryotes > Bacteria > Clostridia > Anaerocolumna)
Projected from a reference pathway through KEGG orthologs, so not all of it need apply to this organism.
Class: Metabolism > Metabolism of other amino acids

[Reactions]
* 3-Oxopropanoate => Acetyl-CoA. 3-Oxopropanoate + CoA + NAD+ <=> Acetyl-CoA + CO2 + NADH + H+ (R00705, EC 1.2.1.18, 1.2.1.27). Catalysed by malonate-semialdehyde dehydrogenase (acetylating) / methylmalonate-semialdehyde dehydrogenase: mmsA (Ana3638_06500).
* 3-Oxopropanoate => Acetyl-CoA. 3-Oxopropanoate + CoA + NADP+ <=> Acetyl-CoA + CO2 + NADPH + H+ (R00706, EC 1.2.1.18). Catalysed by malonate-semialdehyde dehydrogenase (acetylating) / methylmalonate-semialdehyde dehydrogenase: mmsA.
* 3-Aminopropanal => beta-Alanine. 3-Aminopropanal + NAD+ + H2O <=> beta-Alanine + NADH + H+ (R00904, EC 1.2.1.3). Catalysed by aldehyde dehydrogenase (NAD+): Ana3638_01315.
* 4-Aminobutyraldehyde => 4-Aminobutanoate. 4-Aminobutyraldehyde + NAD+ + H2O <=> 4-Aminobutanoate + NADH + H+ (R02549, EC 1.2.1.3). Catalysed by aldehyde dehydrogenase (NAD+): Ana3638_01315.
